# Tyrosine metabolism - Tolypothrix sp. PCC 7910
KEGG pathway toq00350
Organism: Tolypothrix sp. PCC 7910 (Prokaryotes > Bacteria > Cyanobacteriota > Tolypothrix)
Projected from a reference pathway through KEGG orthologs, so not all of it need apply to this organism.
Class: Metabolism > Amino acid metabolism

Reactions
  L-Tyrosine <=> 3-(4-Hydroxyphenyl)pyruvate. L-Tyrosine + 2-Oxoglutarate <=> 3-(4-Hydroxyphenyl)pyruvate + L-Glutamate (R00734, EC 2.6.1.1, 2.6.1.9). Catalysed by aspartate aminotransferase: HCG51_28050; histidinol-phosphate aminotransferase: hisC (HCG51_04910), HCG51_22260.
  3-(4-Hydroxyphenyl)pyruvate => Homogentisate. 3-(4-Hydroxyphenyl)pyruvate + Oxygen <=> Homogentisate + CO2 (R02521, EC 1.13.11.27). Catalysed by 4-hydroxyphenylpyruvate dioxygenase: hppD (HCG51_20250).
  3,4-Dihydroxy-L-phenylalanine => Dopamine. 3,4-Dihydroxy-L-phenylalanine <=> Dopamine + CO2 (R02080, EC 4.1.1.28). Catalysed by aromatic-L-amino-acid/L-tryptophan decarboxylase: HCG51_31075.
  L-Tyrosine <=> Phenol. L-Tyrosine + H2O <=> Phenol + Pyruvate + Ammonia (R00728, EC 4.1.99.2). Catalysed by tyrosine phenol-lyase: HCG51_14585.
  L-Tyrosine => Tyramine. L-Tyrosine <=> Tyramine + CO2 (R00736, EC 4.1.1.28). Catalysed by aromatic-L-amino-acid/L-tryptophan decarboxylase: HCG51_31075.
  Tyramine => 4-Hydroxyphenylacetaldehyde. Tyramine + H2O + Oxygen <=> 4-Hydroxyphenylacetaldehyde + Ammonia + Hydrogen peroxide (R02382, EC 1.4.3.21). Catalysed by primary-amine oxidase: HCG51_19515.
  3-(4-Hydroxyphenyl)pyruvate <=> 2-Hydroxy-3-(4-hydroxyphenyl)propenoate (R03342, EC 5.3.2.1). Catalysed by phenylpyruvate tautomerase: HCG51_07840.
  Succinate semialdehyde => Succinate. Succinate semialdehyde + NAD+ + H2O <=> Succinate + NADH + H+ (R00713, EC 1.2.1.16). Catalysed by succinate-semialdehyde dehydrogenase / glutarate-semialdehyde dehydrogenase: HCG51_08440.
  Succinate semialdehyde => Succinate. Succinate semialdehyde + NADP+ + H2O <=> Succinate + NADPH + H+ (R00714, EC 1.2.1.16, 1.2.1.79). Catalysed by succinate-semialdehyde dehydrogenase / glutarate-semialdehyde dehydrogenase: HCG51_08440.
  Dopamine => 3,4-Dihydroxyphenylacetaldehyde. Dopamine + H2O + Oxygen <=> 3,4-Dihydroxyphenylacetaldehyde + Ammonia + Hydrogen peroxide (R04300, EC 1.4.3.21). Catalysed by primary-amine oxidase: HCG51_19515.
  3,4-Dihydroxyphenylethyleneglycol <=> 3,4-Dihydroxymandelaldehyde. 3,4-Dihydroxyphenylethyleneglycol + NAD+ <=> 3,4-Dihydroxymandelaldehyde + NADH + H+ (R04880, EC 1.1.1.1). Catalysed by S-(hydroxymethyl)glutathione dehydrogenase / alcohol dehydrogenase: HCG51_17965; acetaldehyde dehydrogenase / alcohol dehydrogenase: adhE (HCG51_08285); alcohol dehydrogenase, propanol-preferring: HCG51_31475.
